Pathway: Diabetic cardiomyopathy - Cavia porcellus (domestic guinea pig)
KEGG pathway cpoc05415
Organism: Cavia porcellus (domestic guinea pig) (Eukaryotes > Animals > Mammals > Rodents)
The steps and any description are KEGG's general ones. This genome's genes are matched to them by orthology.
Class: Human Diseases > Cardiovascular disease

Interactions and regulation (reference wiring, genes placed by orthology)
  UDP-N-acetyl-alpha-D-glucosamine activates Camk2b group (Camk2b, Camk2d, Camk2g, Camk2a), Tnni3 and Pln.
  UDP-N-acetyl-alpha-D-glucosamine inhibits Sp1.
  Camk2b group activates Ryr2.
  Sp1 indirectly activates Atp2a2/Atp2a3/Atp2a1.
  Prkcb indirectly activates Nfkb1/Rela.
  Nfkb1/Rela induces expression of Mmp2/Mmp9, Col1a2/Col1a1/Col3a1 and Tgfb1/Tgfb2/Tgfb3.
  Nfkb1/Rela indirectly activates Agt, Ren and Cma1.
  [Protein]-N(epsilon)-(carboxymethyl)lysine/[Protein]-N(epsilon)-(carboxyethyl)lysine/[Protein]-pyrraline indirectly activates Nfkb1/Rela.
  [Protein]-N(epsilon)-(carboxymethyl)lysine/[Protein]-N(epsilon)-(carboxyethyl)lysine/[Protein]-pyrraline activates Ager.
  Ager indirectly activates Mapk14/Mapk11/Mapk13, the complex of Cybb + 100732048 [CYBA] + Ncf1 + Ncf2 + Rac1/Rac2 + Ncf4, Nfkb1/Rela and Mapk9/Mapk10/Mapk8.
  Ren activates Angiotensin I.
  Hydrogen peroxide/Superoxide indirectly activates Nfkb1/Rela.
  Cma1 activates Angiotensin II.
  Agtr1 indirectly activates the complex of Cybb + 100732048 [CYBA] + Ncf1 + Ncf2 + Rac1/Rac2 + Ncf4.
  Fatty acid activates Ppara.
  Ppara induces expression of Cpt1b, Pdk3/Pdk2/Pdk4 and Cd36.
  Ins activates Insr.
  Insr activates Irs1 by phosphorylation.
  Irs1 has lost its interaction with Pik3cd group (Pik3cd, Pik3cb, Pik3ca, Pik3r1, Pik3r2, Pik3r3).
  Pik3cd group has lost its interaction with Phosphatidylinositol-3,4,5-trisphosphate.
  Phosphatidylinositol-3,4,5-trisphosphate activates Akt1/Akt2/Akt3.
  Akt1/Akt2/Akt3 indirectly activates Mtor.
  Akt1/Akt2/Akt3 activates Tbc1d4 by phosphorylation.
  Akt1/Akt2/Akt3 has lost its interaction with Gsk3b.
  Gsk3b inhibits Gys2/Gys1 by phosphorylation.
  Gys2/Gys1 activates Starch.
  Pten inhibits Phosphatidylinositol-3,4,5-trisphosphate by dephosphorylation.
  N-Acylsphingosine activates Prkca/Prkcd, Ptpa, Ppp1ca/Ppp1cc/Ppp1cb, Ctsd and Prkcz.
  Prkca/Prkcd inhibits Irs1 by phosphorylation.
  Pdk3/Pdk2/Pdk4 inhibits Pdha2/Pdha1/Pdhb.
  Hydrogen peroxide activates Vdac1 group (Vdac1, Vdac2, Vdac3, Slc25a31, Slc25a5, Slc25a4, Ppif).
  Hydrogen peroxide/Superoxide indirectly activates Prkca/Prkcb/Prkcg.
  Prkca/Prkcb/Prkcg indirectly inhibits Nos3.
  Nos3 activates Nitric oxide.
  UDP-N-acetyl-alpha-D-glucosamine inhibits Nos3.
  Parp1 inhibits Gapdh.
  Tgfb1/Tgfb2/Tgfb3 activates Tgfbr1/Tgfbr2.
  Tgfbr1/Tgfbr2 activates Smad2/Smad3.
  Smad2/Smad3 induces expression of Tgfb1/Tgfb2/Tgfb3, Col1a2/Col1a1/Col3a1 and Mmp2/Mmp9.
  Ace group (Ace, 100712658 [ACE], 100714182 [ACE], 100733866 [ACE], 100735910 [ACE]) activates Angiotensin II.
  Angiotensin II activates Agtr1.
  Agtr1 indirectly activates Plcb2 group (Plcb2, Plcb3, Plcb4, Plcb1).
  D-Glucose indirectly activates Prkcb.
  Prkcb indirectly activates Tgfb1/Tgfb2/Tgfb3, Col1a2/Col1a1/Col3a1 and Mmp2/Mmp9.
  Diacylglycerol activates Plcb2 group and Prkcb.
  D-Glucose indirectly inhibits G6pd.
  G6pd has lost its interaction with NADPH.
  Gsr has lost its interaction with Glutathione.

Genes
  G6pd (100722769): glucose-6-phosphate 1-dehydrogenase isoform X1 [K00036; EC 1.1.1.49, 1.1.1.363]
  Gapdh (100135525): glyceraldehyde-3-phosphate dehydrogenase [K00134; EC 1.2.1.12]
  Pdha2 (100721619): pyruvate dehydrogenase E1 component subunit alpha, testis-specific form, mitochondrial [K00161; EC 1.2.4.1]
  Pdha1 (100735725): pyruvate dehydrogenase E1 component subunit alpha, somatic form, mitochondrial [K00161; EC 1.2.4.1]
  Pdhb (100733476): pyruvate dehydrogenase E1 component subunit beta, mitochondrial [K00162; EC 1.2.4.1]
  Sdha (100735509): succinate dehydrogenase [ubiquinone] flavoprotein subunit, mitochondrial [K00234; EC 1.3.5.1]
  Sdhb (100728812): succinate dehydrogenase [ubiquinone] iron-sulfur subunit, mitochondrial [K00235; EC 1.3.5.1]
  Sdhc (100728963): succinate dehydrogenase (ubiquinone) cytochrome b560 subunit [K00236]
  Sdhd (100734731): succinate dehydrogenase (ubiquinone) membrane anchor subunit [K00237]
  Gsr (100718789): glutathione reductase, mitochondrial [K00383; EC 1.8.1.7]
  100719489: cytochrome b-c1 complex subunit Rieske, mitochondrial [K00411; EC 7.1.1.8]
  CYTB (808640): ubiquinol-cytochrome c reductase cytochrome b subunit [K00412]
  100732728: ubiquinol-cytochrome c reductase cytochrome c1 subunit [K00413]
  100726689: cytochrome b-c1 complex subunit 1, mitochondrial [K00414]
  100717972: cytochrome b-c1 complex subunit 2, mitochondrial [K00415]
  100732718: ubiquinol-cytochrome c reductase subunit 6 [K00416]
  100725001: ubiquinol-cytochrome c reductase subunit 7 [K00417]
  100722793: ubiquinol-cytochrome c reductase subunit 8 [K00418]
  100714804: ubiquinol-cytochrome c reductase subunit 9 [K00419]
  100733352: ubiquinol-cytochrome c reductase subunit 10 [K00420]
  Gys2 (100720245): glycogen [starch] synthase, liver [K00693; EC 2.4.1.11]
  Gys1 (100730435): glycogen [starch] synthase, muscle isoform X1 [K00693; EC 2.4.1.11]
  Gfpt2 (100714983): glutamine--fructose-6-phosphate aminotransferase [isomerizing] 2 [K00820; EC 2.6.1.16]
  Gfpt1 (100728229): glutamine--fructose-6-phosphate aminotransferase [isomerizing] 1 isoform X2 [K00820; EC 2.6.1.16]
  Pdk3 (100725367): pyruvate dehydrogenase kinase, isozyme 3 [K00898; EC 2.7.11.2]
  Pdk2 (100734517): pyruvate dehydrogenase kinase, isozyme 2 [K00898; EC 2.7.11.2]
  Pdk4 (100735301): pyruvate dehydrogenase kinase, isozyme 4 [K00898; EC 2.7.11.2]
  Pik3cd (100720622): phosphatidylinositol 4,5-bisphosphate 3-kinase catalytic subunit delta isoform isoform X1 [K00922; EC 2.7.1.153]
  Pik3cb (100727986): phosphatidylinositol 4,5-bisphosphate 3-kinase catalytic subunit beta isoform [K00922; EC 2.7.1.153]
  Pik3ca (100735084): LOW QUALITY PROTEIN: phosphatidylinositol 4,5-bisphosphate 3-kinase catalytic subunit alpha isoform [K00922; EC 2.7.1.153]
  Pten (100723659): phosphatidylinositol 3,4,5-trisphosphate 3-phosphatase and dual-specificity protein phosphatase PTEN [K01110; EC 3.1.3.16, 3.1.3.48, 3.1.3.67]
  100712658: angiotensin-converting enzyme-like protein Ace3 [K01283; EC 3.4.15.1]
  100714182: angiotensin-converting enzyme-like protein Ace3 [K01283; EC 3.4.15.1]
  Ace (100715217): LOW QUALITY PROTEIN: angiotensin-converting enzyme [K01283; EC 3.4.15.1]
  100733866: LOW QUALITY PROTEIN: uncharacterized protein LOC100733866 [K01283; EC 3.4.15.1]
  100735910: angiotensin-converting enzyme-like protein Ace3 [K01283; EC 3.4.15.1]
  Cma1 (100135503): chymase precursor [K01329; EC 3.4.21.39]
  Ctsd (100735735): cathepsin D [K01379; EC 3.4.23.5]
  Ren (100724037): renin [K01380; EC 3.4.23.15]
  Mmp2 (100719361): 72 kDa type IV collagenase [K01398; EC 3.4.24.24]
  Mmp9 (100728510): matrix metalloproteinase-9 [K01403; EC 3.4.24.35]
  ATP8 (808629): F-type H+-transporting ATPase subunit 8 [K02125]
  ATP6 (808630): F-type H+-transporting ATPase subunit a [K02126]
  Atp5pb (100713328): F-type H+-transporting ATPase subunit b [K02127]
  Atp5mc1 (100714562): F-type H+-transporting ATPase subunit c [K02128]
  Atp5mc2 (100725408): F-type H+-transporting ATPase subunit c [K02128]
  Atp5mc3 (100726066): F-type H+-transporting ATPase subunit c [K02128]
  Atp5pf (100715872): F-type H+-transporting ATPase subunit 6 [K02131]
  Atp5f1a (100729830): F-type H+-transporting ATPase subunit alpha [K02132]
  Atp5f1b (100718614): ATP synthase subunit beta, mitochondrial [K02133; EC 7.1.2.2]
  Atp5f1d (100731138): F-type H+-transporting ATPase subunit delta [K02134]
  Atp5f1e (100733276): F-type H+-transporting ATPase subunit epsilon [K02135]
  Atp5f1c (100712939): F-type H+-transporting ATPase subunit gamma [K02136]
  Atp5po (100726068): F-type H+-transporting ATPase subunit O [K02137]
  Atp5pd (100726169): F-type H+-transporting ATPase subunit d [K02138]
  COX1 (808634): cytochrome c oxidase subunit I [K02256; EC 7.1.1.9]
  COX2 (808635): cytochrome c oxidase subunit 2 [K02261]
  COX3 (808628): cytochrome c oxidase subunit 3 [K02262]
  100724348: cytochrome c oxidase subunit 5a [K02264]
  100735751: cytochrome c oxidase subunit 5b [K02265]
  100719269: cytochrome c oxidase subunit 6A2, mitochondrial [K02266]
  100723251: cytochrome c oxidase subunit 6b [K02267]
  Cox7a2l (100717948): cytochrome c oxidase subunit 7A-related protein, mitochondrial [K02270]
  100726711: cytochrome c oxidase subunit 7c [K02272]
  Nfkb1 (100730075): nuclear factor NF-kappa-B p105 subunit isoform X1 [K02580]
  Pik3r1 (100730242): LOW QUALITY PROTEIN: phosphatidylinositol 3-kinase regulatory subunit alpha [K02649]
  Pik3r2 (100734044): phosphatidylinositol 3-kinase regulatory subunit beta [K02649]
  Pik3r3 (100734206): phosphatidylinositol 3-kinase regulatory subunit gamma isoform X1 [K02649]
  Prkca (100713627): protein kinase C alpha type [K02677; EC 2.7.11.13]
  Gsk3b (100714392): glycogen synthase kinase-3 beta isoform X2 [K03083; EC 2.7.11.26]
  ND1 (808631): NADH dehydrogenase subunit 1 [K03878; EC 7.1.1.2]
  ND2 (808632): NADH dehydrogenase subunit 2 [K03879; EC 7.1.1.2]
  ND3 (808639): NADH dehydrogenase subunit 3 [K03880; EC 7.1.1.2]
  ND4 (808636): NADH dehydrogenase subunit 4 [K03881; EC 7.1.1.2]
  ND4L (808638): NADH dehydrogenase subunit 4L [K03882; EC 7.1.1.2]
  ND5 (808633): NADH dehydrogenase subunit 5 [K03883; EC 7.1.1.2]
  ND6 (808637): NADH dehydrogenase subunit 6 [K03884; EC 7.1.1.2]
  Ndufs1 (100726311): NADH-ubiquinone oxidoreductase 75 kDa subunit, mitochondrial [K03934; EC 7.1.1.2]
  Ndufs2 (100713270): NADH dehydrogenase [ubiquinone] iron-sulfur protein 2, mitochondrial [K03935; EC 7.1.1.2]
  Ndufs3 (100730807): NADH dehydrogenase [ubiquinone] iron-sulfur protein 3, mitochondrial [K03936; EC 7.1.1.2]
  100724005: NADH dehydrogenase (ubiquinone) Fe-S protein 4 [K03937]
  Ndufs4 (100727312): NADH dehydrogenase (ubiquinone) Fe-S protein 4 [K03937]
  Ndufs5 (100716506): NADH dehydrogenase (ubiquinone) Fe-S protein 5 [K03938]
  Ndufs6 (100714622): NADH dehydrogenase (ubiquinone) Fe-S protein 6 [K03939]
  Ndufs7 (100731963): NADH dehydrogenase [ubiquinone] iron-sulfur protein 7, mitochondrial [K03940; EC 7.1.1.2]
  Ndufs8 (100727207): NADH dehydrogenase [ubiquinone] iron-sulfur protein 8, mitochondrial [K03941; EC 7.1.1.2]
  Ndufv1 (100725831): NADH dehydrogenase [ubiquinone] flavoprotein 1, mitochondrial [K03942; EC 7.1.1.2]
  Ndufv2 (100719197): NADH dehydrogenase [ubiquinone] flavoprotein 2, mitochondrial [K03943; EC 7.1.1.2]
  Ndufv3 (100734603): NADH dehydrogenase (ubiquinone) flavoprotein 3 [K03944]
  Ndufa1 (100715717): NADH dehydrogenase (ubiquinone) 1 alpha subcomplex subunit 1 [K03945]
  Ndufa2 (100725776): NADH dehydrogenase (ubiquinone) 1 alpha subcomplex subunit 2 [K03946]
  Ndufa3 (100713076): NADH dehydrogenase (ubiquinone) 1 alpha subcomplex subunit 3 [K03947]
  Coxfa4 (100715622): NADH dehydrogenase (ubiquinone) 1 alpha subcomplex subunit 4 [K03948]
  Coxfa4l2 (100725678): NADH dehydrogenase (ubiquinone) 1 alpha subcomplex subunit 4 [K03948]
  Ndufa5 (100723200): NADH dehydrogenase (ubiquinone) 1 alpha subcomplex subunit 5 [K03949]
  Ndufa6 (100714209): NADH dehydrogenase (ubiquinone) 1 alpha subcomplex subunit 6 [K03950]
  Ndufa7 (100732884): NADH dehydrogenase (ubiquinone) 1 alpha subcomplex subunit 7 [K03951]
  Ndufa8 (100719139): NADH dehydrogenase (ubiquinone) 1 alpha subcomplex subunit 8 [K03952]
  Ndufa9 (100731702): NADH dehydrogenase (ubiquinone) 1 alpha subcomplex subunit 9 [K03953]
  Ndufa10 (100727327): NADH dehydrogenase (ubiquinone) 1 alpha subcomplex subunit 10 [K03954]
  Ndufab1 (100721191): NADH dehydrogenase (ubiquinone) 1 alpha/beta subcomplex 1, acyl-carrier protein [K03955]
  Ndufa11 (100719267): NADH dehydrogenase (ubiquinone) 1 alpha subcomplex subunit 11 [K03956]
  Ndufb1 (101789289): NADH dehydrogenase (ubiquinone) 1 beta subcomplex subunit 1 [K03957]
  Ndufb2 (100718422): NADH dehydrogenase (ubiquinone) 1 beta subcomplex subunit 2 [K03958]
  Ndufb3 (100718558): NADH dehydrogenase (ubiquinone) 1 beta subcomplex subunit 3 [K03959]
  Ndufb4 (100715407): NADH dehydrogenase (ubiquinone) 1 beta subcomplex subunit 4 [K03960]
  Ndufb5 (100725644): NADH dehydrogenase (ubiquinone) 1 beta subcomplex subunit 5 [K03961]
  Ndufb6 (100721065): NADH dehydrogenase (ubiquinone) 1 beta subcomplex subunit 6 [K03962]
  Ndufb7 (100720197): NADH dehydrogenase (ubiquinone) 1 beta subcomplex subunit 7 [K03963]
  Ndufb8 (100715064): NADH dehydrogenase (ubiquinone) 1 beta subcomplex subunit 8 [K03964]
  Ndufb9 (100725373): NADH dehydrogenase (ubiquinone) 1 beta subcomplex subunit 9 [K03965]
  Ndufb10 (100731236): NADH dehydrogenase (ubiquinone) 1 beta subcomplex subunit 10 [K03966]
  Ndufc1 (100715632): NADH dehydrogenase (ubiquinone) 1 subunit C1 [K03967]
  Ndufc2 (100735918): NADH dehydrogenase (ubiquinone) 1 subunit C2 [K03968]
  Agtr1 (100192325): type-1 angiotensin II receptor [K04166]
  Tgfbr2 (100718284): TGF-beta receptor type-2 isoform X3 [K04388; EC 2.7.11.30]
  Rac1 (100727219): ras-related C3 botulinum toxin substrate 1 isoform X2 [K04392]
  Mapk9 (100714249): mitogen-activated protein kinase 9 isoform X2 [K04440; EC 2.7.11.24]
  Mapk10 (100718766): mitogen-activated protein kinase 10 [K04440; EC 2.7.11.24]
  Mapk8 (100722333): mitogen-activated protein kinase 8 isoform X2 [K04440; EC 2.7.11.24]
  Mapk14 (100723285): mitogen-activated protein kinase 14 isoform X2 [K04441; EC 2.7.11.24]
  Mapk11 (100724974): mitogen-activated protein kinase 11 isoform X1 [K04441; EC 2.7.11.24]
  Mapk13 (100729280): mitogen-activated protein kinase 13 [K04441; EC 2.7.11.24]
  Akt1 (100714724): RAC-alpha serine/threonine-protein kinase [K04456; EC 2.7.11.1]
  Akt2 (100719925): RAC-beta serine/threonine-protein kinase [K04456; EC 2.7.11.1]
  Akt3 (100724315): LOW QUALITY PROTEIN: RAC-gamma serine/threonine-protein kinase [K04456; EC 2.7.11.1]
  Smad2 (100726958): LOW QUALITY PROTEIN: mothers against decapentaplegic homolog 2 [K04500]
  Camk2b (100717077): calcium/calmodulin-dependent protein kinase type II subunit beta [K04515; EC 2.7.11.17]
  Camk2d (100719406): calcium/calmodulin-dependent protein kinase type II subunit delta isoform X12 [K04515; EC 2.7.11.17]
  Camk2g (100725858): calcium/calmodulin-dependent protein kinase type II subunit gamma [K04515; EC 2.7.11.17]
  Camk2a (100727059): calcium/calmodulin-dependent protein kinase type II subunit alpha isoform X2 [K04515; EC 2.7.11.17]
  Ins (100379579): insulin precursor [K04526]
  Insr (100718484): insulin receptor isoform X1 [K04527; EC 2.7.10.1]
  Tgfbr1 (100715237): TGF-beta receptor type-1 isoform X1 [K04674; EC 2.7.11.30]
  Sp1 (100726500): transcription factor Sp1 isoform X2 [K04684]
  Rela (100724366): transcription factor p65 isoform X1 [K04735]
  Ryr2 (100731307): ryanodine receptor 2 [K04962]
  Pln (100721387): cardiac phospholamban [K05852]
  Atp2a2 (100174978): sarcoplasmic/endoplasmic reticulum calcium ATPase 2 [K05853; EC 7.2.2.10]
  Atp2a3 (100174979): sarcoplasmic/endoplasmic reticulum calcium ATPase 3 [K05853; EC 7.2.2.10]
  Atp2a1 (100726234): sarcoplasmic/endoplasmic reticulum calcium ATPase 1 isoform X1 [K05853; EC 7.2.2.10]
  Plcb2 (100714143): 1-phosphatidylinositol 4,5-bisphosphate phosphodiesterase beta-2 isoform X4 [K05858; EC 3.1.4.11]
  Plcb3 (100727662): 1-phosphatidylinositol 4,5-bisphosphate phosphodiesterase beta-3 isoform X1 [K05858; EC 3.1.4.11]
  Plcb4 (100729394): 1-phosphatidylinositol 4,5-bisphosphate phosphodiesterase beta-4 isoform X1 [K05858; EC 3.1.4.11]
  Plcb1 (100730572): 1-phosphatidylinositol 4,5-bisphosphate phosphodiesterase beta-1 isoform X1 [K05858; EC 3.1.4.11]
  Vdac1 (100723897): voltage-dependent anion-selective channel protein 1 [K05862]
  Slc25a31 (100722295): ADP/ATP translocase 4 [K05863]
  Slc25a5 (100722530): ADP/ATP translocase 2 [K05863]
  Slc25a4 (100728327): ADP/ATP translocase 1 [K05863]
  Prkcd (100726624): protein kinase C delta type [K06068; EC 2.7.11.13]
  Col1a2 (100719158): collagen alpha-2(I) chain isoform X2 [K06236]
  Col1a1 (100733209): collagen alpha-1(I) chain [K06236]
  Cd36 (100730182): platelet glycoprotein 4 [K06259]
  Ppp1ca (100721697): serine/threonine-protein phosphatase PP1-alpha catalytic subunit [K06269; EC 3.1.3.16]
  Ppp1cc (100728198): serine/threonine-protein phosphatase PP1-gamma catalytic subunit [K06269; EC 3.1.3.16]
  Ppp1cb (100730372): serine/threonine-protein phosphatase PP1-beta catalytic subunit [K06269; EC 3.1.3.16]
  Slc2a4 (100716624): solute carrier family 2, facilitated glucose transporter member 4 [K07191]
  Mtor (100724938): serine/threonine-protein kinase mTOR [K07203; EC 2.7.11.1]
  Ppara (100135604): peroxisome proliferator-activated receptor alpha [K07294]
  Slc2a1 (100715554): solute carrier family 2, facilitated glucose transporter member 1 [K07299]
  Rac2 (100731468): ras-related C3 botulinum toxin substrate 2 isoform X1 [K07860]
  100732048: cytochrome b-245 light chain isoform X1 [K08009]
  Ncf2 (100733153): neutrophil cytosol factor 2 [K08010]
  Ncf1 (100726055): neutrophil cytosol factor 1 isoform X1 [K08011]
  Ncf4 (100729267): neutrophil cytosol factor 4 [K08012]
  Cpt2 (100728173): carnitine O-palmitoyltransferase 2, mitochondrial isoform X1 [K08766; EC 2.3.1.21]
  Ppif (100725941): peptidyl-prolyl cis-trans isomerase F, mitochondrial [K09565; EC 5.2.1.8]
  Agt (100724950): angiotensinogen [K09821]
  Ndufb11 (100725799): NADH dehydrogenase (ubiquinone) 1 beta subcomplex subunit 11 [K11351]
  Ndufa12 (100730492): NADH dehydrogenase (ubiquinone) 1 alpha subcomplex subunit 12 [K11352]
  Ndufa13 (100719394): NADH dehydrogenase (ubiquinone) 1 alpha subcomplex subunit 13 [K11353]
  Tnni3 (100718375): troponin I, cardiac muscle [K12044]
  Nos3 (100135577): nitric oxide synthase, endothelial [K13242; EC 1.14.13.39]
  Tgfb1 (100135628): transforming growth factor beta-1 precursor [K13375]
  Tgfb2 (100720726): transforming growth factor beta-2 isoform X3 [K13376]
  Tgfb3 (100715426): transforming growth factor beta-3 [K13377]
  Vdac2 (100723838): voltage-dependent anion-selective channel protein 2 [K15040]
  Vdac3 (100728777): voltage-dependent anion-selective channel protein 3 isoform X2 [K15041]
  Irs1 (100716939): insulin receptor substrate 1 [K16172]
  Ptpa (100735746): serine\/threonine-protein phosphatase 2A activator [K17605]
  Tbc1d4 (100730955): LOW QUALITY PROTEIN: TBC1 domain family member 4 [K17902]
  Prkcz (100734946): protein kinase C zeta type isoform X1 [K18952; EC 2.7.11.13]
  Cpt1b (100717974): carnitine O-palmitoyltransferase 1, muscle isoform [K19523; EC 2.3.1.21]
  Prkcb (100717697): protein kinase C beta type [K19662; EC 2.7.11.13]
  Prkcg (100733947): protein kinase C gamma type isoform X2 [K19663; EC 2.7.11.13]
  Col3a1 (100727269): collagen type III alpha [K19720]
  Ager (100726130): advanced glycosylation end product-specific receptor isoform X3 [K19722]
  Cybb (100735552): cytochrome b-245 heavy chain [K21421; EC 1.-.-.-]
  Mpc1l (100717647): mitochondrial pyruvate carrier 1-like protein [K22138]
  Mpc1 (100729893): mitochondrial pyruvate carrier 1 isoform X1 [K22138]
  Mpc2 (100713365): mitochondrial pyruvate carrier 2 [K22139]
  Smad3 (100731807): mothers against decapentaplegic homolog 3 isoform X1 [K23605]
  Parp1 (100733925): poly [ADP-ribose] polymerase 1 [K24070; EC 2.4.2.30]
